One subsystem of EMBL GEMs Celeribacter ethanolicus NH195, a genome-scale metabolic model of Celeribacter ethanolicus NH195: 3 reactions.
The model file names no subsystems; reactions are grouped by the subsystem or pathway that their identifiers have in BiGG, VMH, KEGG or MetaCyc, so a group may be only a fragment of its pathway.

1. Cyanate transport via proton symport
   Cyanate [extracellular space] + H+ [extracellular space] => Cyanate [cytosol] + H+ [cytosol]

2. 3-hydroxycinnamic acid transport via proton symport, reversible
   3-hydroxycinnamic acid [extracellular space] + H+ [extracellular space] <=> 3-hydroxycinnamic acid [cytosol] + H+ [cytosol]

3. 3-(3-hydroxyphenyl)propionate transport via proton symport, reversible
   3-(3-hydroxy-phenyl)propionate [extracellular space] + H+ [extracellular space] <=> 3-(3-hydroxy-phenyl)propionate [cytosol] + H+ [cytosol]

Subsystem: Putative Transporters